Tetrahydrofolate interconversion in Moorella mulderi DSM 14980

Class: One-carbon metabolism. Proteins placed by automatic annotation (unreviewed entries).

Member: glycine hydroxymethyltransferase (EC 2.1.2.1). Genes: glyA (MOMUL_03290, A0A151B1G1)
  (6R)-5,10-methylene-5,6,7,8-tetrahydrofolate + glycine + H2O = (6S)-5,6,7,8-tetrahydrofolate + L-serine [RHEA:15481]
Member: methylenetetrahydrofolate reductase (NADH) (EC 1.5.1.54); methylenetetrahydrofolate reductase [NAD(P)H] (EC 1.5.1.20). Genes: yitJ (MOMUL_09970, A0A151AZX3)
  (6S)-5-methyl-5,6,7,8-tetrahydrofolate + NAD(+) = (6R)-5,10-methylene-5,6,7,8-tetrahydrofolate + NADH + H(+) [RHEA:19821]
Member: formate--tetrahydrofolate ligase (EC 6.3.4.3). Genes: fhs (MOMUL_05920, A0A151B1T2)
  (6S)-5,6,7,8-tetrahydrofolate + formate + ATP = (6R)-10-formyltetrahydrofolate + ADP + phosphate [RHEA:20221]
Member: methylenetetrahydrofolate dehydrogenase (NADP(+)) (EC 1.5.1.5); methenyltetrahydrofolate cyclohydrolase (EC 3.5.4.9). Genes: folD (MOMUL_22090, A0A151AVR9)
  (6R)-5,10-methylene-5,6,7,8-tetrahydrofolate + NADP(+) = (6R)-5,10-methenyltetrahydrofolate + NADPH [RHEA:22812]
  (6R)-5,10-methenyltetrahydrofolate + H2O = (6R)-10-formyltetrahydrofolate + H(+) [RHEA:23700]
